RNA processing > organelle machinery > pre-mRNA splicing
Selaginella moellendorffii, MapMan bin assignment (PLAZA 5.0)

Identifier: 16.11.4
Parent bin: RNA processing > organelle machinery
Child terms with annotated genes: RNA processing > organelle machinery > pre-mRNA splicing > plastidial RNA splicing (8); RNA processing > organelle machinery > pre-mRNA splicing > mitochondrial RNA splicing (2)

RNA processing > organelle machinery > pre-mRNA splicing > plastidial RNA splicing (8):
SMO340G0093 SMO356G0628 SMO119G0480 SMO365G0043 SMO347G0413 SMO146G0062 SMO353G0332 SMO119G0428

RNA processing > organelle machinery > pre-mRNA splicing > mitochondrial RNA splicing (2):
- SMO367G0649
- SMO367G1204
